Bacterial secretion system - Parabacteroides absconsus
KEGG pathway pabc03070
Organism: Parabacteroides absconsus (Prokaryotes > Bacteria > Bacteroidota > Parabacteroides)
The steps and any description are KEGG's general ones. This genome's genes are matched to them by orthology.
Only part of this genome's gene assignments is listed here.
Class: Environmental Information Processing > Membrane transport

[Genes]
- secA (NEE14_015715): preprotein translocase subunit SecA [K03070; EC 7.4.2.8]
- secE (NEE14_008295): preprotein translocase subunit SecE [K03073]
- secG (NEE14_007005): preprotein translocase subunit SecG [K03075]
- secY (NEE14_014430): preprotein translocase subunit SecY [K03076]
- ffh (NEE14_005455): signal recognition particle subunit SRP54 [K03106; EC 3.6.5.4]
- ftsY (NEE14_003605): fused signal recognition particle receptor [K03110]
- tatA (NEE14_000805): sec-independent protein translocase protein TatA [K03116]
- tatC (NEE14_000810): sec-independent protein translocase protein TatC [K03118]
- yajC (NEE14_006760): preprotein translocase subunit YajC [K03210]
- yidC (NEE14_007500): YidC/Oxa1 family membrane protein insertase [K03217]
- secDF (NEE14_013595): SecD/SecF fusion protein [K12257]
- NEE14_002770: TolC family protein [K12340]
- NEE14_004195: TolC family protein [K12340]
- NEE14_011205: TolC family protein [K12340]
- NEE14_013535: TolC family protein [K12340]
